Nicotinate and nicotinamide metabolism - Ornithodoros turicata (relapsing fever tick)
KEGG pathway oti00760
Organism: Ornithodoros turicata (relapsing fever tick) (Eukaryotes > Animals > other Arthropods > Chelicerates)
Projected from a reference pathway through KEGG orthologs, so not all of it need apply to this organism.
Only part of this genome's gene assignments is listed here.
Class: Metabolism > Metabolism of cofactors and vitamins

[Reactions]
  Nicotinate D-ribonucleotide => Nicotinate D-ribonucleoside. Nicotinate D-ribonucleotide + H2O <=> Nicotinate D-ribonucleoside + Orthophosphate (R03346, EC 3.1.3.5). Catalysed by 5'-nucleotidase: 135378466.
  Nicotinate D-ribonucleoside <=> Nicotinate. Nicotinate D-ribonucleoside + Orthophosphate <=> Nicotinate + alpha-D-Ribose 1-phosphate + H+ (R02295, EC 2.4.2.1). Catalysed by purine-nucleoside phosphorylase: 135378436.
  NAD+ => NADP+. ATP + NAD+ <=> ADP + NADP+ (R00104, EC 2.7.1.23). Catalysed by NAD+ kinase: 135370737.
  NAD+ => Nicotinamide. NAD+ + Histone N6-acetyl-L-lysine + H2O <=> Nicotinamide + Histone-L-lysine + O-Acetyl-ADP-ribose + H+ (R10633, EC 2.3.1.286). Catalysed by NAD-dependent protein deacetylase sirtuin 5: 135378061.
  NAD+ => Nicotinamide. NAD+ + Protein N6-acetyl-L-lysine + H2O <=> Nicotinamide + Protein lysine + O-Acetyl-ADP-ribose + H+ (R10634, EC 2.3.1.286). Catalysed by NAD-dependent protein deacetylase sirtuin 5: 135378061.
  NAD+ <=> NADP+. NADPH + NAD+ + H+ <=> NADP+ + NADH + H+ (R13176, EC 7.1.1.1). Catalysed by proton-translocating NAD(P)+ transhydrogenase: 135400737.
  Nicotinamide D-ribonucleotide => Nicotinamide-beta-riboside. Nicotinamide D-ribonucleotide + H2O <=> Nicotinamide-beta-riboside + Orthophosphate (R02323, EC 3.1.3.5). Catalysed by 5'-nucleotidase: 135378466.
  Nicotinamide-beta-riboside <=> Nicotinamide. Nicotinamide-beta-riboside + Orthophosphate <=> Nicotinamide + alpha-D-Ribose 1-phosphate (R02294, EC 2.4.2.1). Catalysed by purine-nucleoside phosphorylase: 135378436.
